Ubiquinone and other terpenoid-quinone biosynthesis - Symbiobacterium thermophilum
KEGG pathway sth00130
Organism: Symbiobacterium thermophilum (Prokaryotes > Bacteria > Clostridia > Symbiobacterium)
Derived from the reference map by orthology, which does not show that the pathway is active here.
Class: Metabolism > Metabolism of cofactors and vitamins

Ubiquinone (UQ), also called coenzyme Q, and plastoquinone (PQ) are electron carriers in oxidative phosphorylation and photosynthesis, respectively. The quinoid nucleus of ubiquinone is derived from the shikimate pathway; 4-hydroxybenzoate is directly formed from chorismate in bacteria, while it can be formed from either chorismate or tyrosine in yeast. The following biosynthesis of terpenoid moiety involves reactions of prenylation, decarboxylation, and three hydroxylations alternating with three methylations. The order of these reactions are somewhat different between bacteria and yeast. Phylloquinone (vitamin K1), menaquinone (vitamin K2), and tocopherol (vitamin E) are fat-soluble vitamins. Phylloquinone is a compound present in all photosynthetic plants serving as a cofactor for photosystem I-mediated electron transport. Menaquinone is an obligatory component of the electron-transfer pathway in bacteria.

Menaquinone biosynthesis, modified futalosine pathway (module M00931, partly present):
1) Chorismate => 3-[(1-Carboxyvinyl)oxy]benzoate. Chorismate <=> 3-[(1-Carboxyvinyl)oxy]benzoate + H2O (R10666, EC 4.2.1.151). Catalysed by chorismate dehydratase: STH819.
2) 3-[(1-Carboxyvinyl)oxy]benzoate => 6-Amino-6-deoxyfutalosine. S-Adenosyl-L-methionine + 3-[(1-Carboxyvinyl)oxy]benzoate + H2O <=> 6-Amino-6-deoxyfutalosine + L-Methionine + HCO3- (R10667, EC 2.5.1.120). Catalysed by aminodeoxyfutalosine synthase: STH817.
3) 6-Amino-6-deoxyfutalosine => Dehypoxanthine futalosine. Reaction R10668. No gene is listed for this step.
4) Dehypoxanthine futalosine => Cyclic dehypoxanthine futalosine. Dehypoxanthine futalosine + S-Adenosyl-L-methionine <=> Cyclic dehypoxanthine futalosine + 5'-Deoxyadenosine + L-Methionine (R08588, EC 1.21.98.1). Catalysed by cyclic dehypoxanthinyl futalosine synthase: STH818.
5) Cyclic dehypoxanthine futalosine => 1,4-Dihydroxy-6-naphthoate. Reaction R08589. No gene is listed for this step.

Further reactions:
1,4-Dihydroxy-2-naphthoyl-CoA => 1,4-Dihydroxy-2-naphthoate. 1,4-Dihydroxy-2-naphthoyl-CoA + H2O <=> 1,4-Dihydroxy-2-naphthoate + CoA (R07262, EC 3.1.2.28). Catalysed by 1,4-dihydroxy-2-naphthoyl-CoA hydrolase: STH971.
4-Hydroxybenzoate + all-trans-Polyprenyl diphosphate => 4-Hydroxy-3-polyprenylbenzoate. all-trans-Polyprenyl diphosphate + 4-Hydroxybenzoate <=> 4-Hydroxy-3-polyprenylbenzoate + Diphosphate (R05000, EC 2.5.1.39). Catalysed by 4-hydroxybenzoate polyprenyltransferase: STH1565.
2-Methoxy-6-all-trans-polyprenyl-1,4-benzoquinol => 5-Methoxy-2-methyl-3-(all-trans-polyprenyl)benzene-1,4-diol. S-Adenosyl-L-methionine + 2-Methoxy-6-all-trans-polyprenyl-1,4-benzoquinol <=> S-Adenosyl-L-homocysteine + 5-Methoxy-2-methyl-3-(all-trans-polyprenyl)benzene-1,4-diol (R09737, EC 2.1.1.201). Catalysed by demethylmenaquinone methyltransferase / 2-methoxy-6-polyprenyl-1,4-benzoquinol methylase: STH2515.
1,4-Dihydroxy-2-naphthoate + all-trans-Polyprenyl diphosphate => Demethylmenaquinol. all-trans-Polyprenyl diphosphate + 1,4-Dihydroxy-2-naphthoate <=> Demethylmenaquinol + Diphosphate + CO2 (R10757, EC 2.5.1.74). Catalysed by 1,4-dihydroxy-2-naphthoate polyprenyltransferase: STH1071.
Demethylmenaquinol => Menaquinol. Demethylmenaquinol + S-Adenosyl-L-methionine <=> Menaquinol + S-Adenosyl-L-homocysteine (R09736, EC 2.1.1.163). Catalysed by demethylmenaquinone methyltransferase / 2-methoxy-6-polyprenyl-1,4-benzoquinol methylase: STH2515.
4-Hydroxy-3-polyprenylbenzoate => 2-Polyprenylphenol. 2-Polyprenylphenol + CO2 <=> 4-Hydroxy-3-polyprenylbenzoate (R04985, EC 4.1.1.98). Catalysed by 4-hydroxy-3-polyprenylbenzoate decarboxylase: STH1564.
2-Polyprenyl-6-methoxy-1,4-benzoquinone + S-Adenosyl-L-methionine <=> 2-Polyprenyl-3-methyl-6-methoxy-1,4-benzoquinone + S-Adenosyl-L-homocysteine (R08774). Catalysed by demethylmenaquinone methyltransferase / 2-methoxy-6-polyprenyl-1,4-benzoquinol methylase: STH2515.
